Organism: Hydrogenovibrio thermophilus. Proteins placed by automatic annotation (unreviewed entries).

Sub-pathway: ppGpp from GDP
Step 1 of 1: guanosine-3',5'-bis(diphosphate) 3'-diphosphatase (EC 3.1.7.2). Genes: EPV75_11780 (A0A410H654)
  guanosine 3',5'-bis(diphosphate) + H2O = GDP + diphosphate + H(+) [RHEA:14253]

Pathway: ppGpp biosynthesis (purine metabolism) in Hydrogenovibrio thermophilus.
